# Cytoskeleton organisation > plastid movement > actin stability factor (PMI1)

Organism: Oryza brachyantha
Source: MapMan bin assignment (PLAZA 5.0)

Genes assigned to this bin (2):
- OB10G24270
- LOC102719042 (protein PLASTID MOVEMENT IMPAIRED 1)

Identifier: 20.5.4
Parent bin: Cytoskeleton organisation > plastid movement
